Oxidoreductases: acting on paired donors, with incorporation or reduction of molecular oxygen. The oxygen incorporated need not be derived from O2 (EC 1.14) in the metabolic network rhea_FRATT of Francisella tularensis subsp. tularensis (strain SCHU S4 / Schu 4)

- 3-demethoxyubiquinol 3-hydroxylase: a 5-methoxy-2-methyl-3-(all-trans-polyprenyl)benzene-1,4-diol + AH2 + O2 <=> a 3-demethylubiquinol + A + H2O [generic compartment 1]. Genes: FTT_0537. EC 1.14.99.60
